Organism: Stappia taiwanensis. Proteins placed by automatic annotation (unreviewed entries).

Sub-pathway: L-histidine from 5-phospho-alpha-D-ribose 1-diphosphate
Step 1 of 9: ATP phosphoribosyltransferase (EC 2.4.2.17). Genes: H1W37_10415 (A0A838XTU3)
  1-(5-phospho-beta-D-ribosyl)-ATP + diphosphate = 5-phospho-alpha-D-ribose 1-diphosphate + ATP [RHEA:18473]
Step 2 of 9: phosphoribosyl-ATP diphosphatase (EC 3.6.1.31). Genes: hisE (H1W37_09485, A0A838XNU3)
  1-(5-phospho-beta-D-ribosyl)-ATP + H2O = 1-(5-phospho-beta-D-ribosyl)-5'-AMP + diphosphate + H(+) [RHEA:22828]
Step 3 of 9: phosphoribosyl-AMP cyclohydrolase (EC 3.5.4.19); phosphoribosyl-ATP diphosphatase (EC 3.6.1.31). Genes: hisI (H1W37_02820, A0A838XU39)
  1-(5-phospho-beta-D-ribosyl)-5'-AMP + H2O = 1-(5-phospho-beta-D-ribosyl)-5-[(5-phospho-beta-D-ribosylamino)methylideneamino]imidazole-4-carboxamide [RHEA:20049]
  1-(5-phospho-beta-D-ribosyl)-ATP + H2O = 1-(5-phospho-beta-D-ribosyl)-5'-AMP + diphosphate + H(+) [RHEA:22828]
Step 4 of 9: 1-(5-phosphoribosyl)-5-[(5-phosphoribosylamino)methylideneamino]imidazole-4-carboxamide isomerase (EC 5.3.1.16). Genes: hisA (H1W37_09475, A0A838XYP0)
  1-(5-phospho-beta-D-ribosyl)-5-[(5-phospho-beta-D-ribosylamino)methylideneamino]imidazole-4-carboxamide = 5-[(5-phospho-1-deoxy-D-ribulos-1-ylimino)methylamino]-1-(5-phospho-beta-D-ribosyl)imidazole-4-carboxamide [RHEA:15469]
Step 5 of 9: imidazole glycerol-phosphate synthase (EC 4.3.2.10). Genes: hisF (H1W37_09480, A0A838XS38)
  5-[(5-phospho-1-deoxy-D-ribulos-1-ylimino)methylamino]-1-(5-phospho-beta-D-ribosyl)imidazole-4-carboxamide + L-glutamine = D-erythro-1-(imidazol-4-yl)glycerol 3-phosphate + 5-amino-1-(5-phospho-beta-D-ribosyl)imidazole-4-carboxamide + L-glutamate + H(+) [RHEA:24793]
Step 5 of 9: imidazole glycerol-phosphate synthase (EC 4.3.2.10); glutaminase (EC 3.5.1.2). Genes: hisH (H1W37_09470, A0A838XKM3)
  5-[(5-phospho-1-deoxy-D-ribulos-1-ylimino)methylamino]-1-(5-phospho-beta-D-ribosyl)imidazole-4-carboxamide + L-glutamine = D-erythro-1-(imidazol-4-yl)glycerol 3-phosphate + 5-amino-1-(5-phospho-beta-D-ribosyl)imidazole-4-carboxamide + L-glutamate + H(+) [RHEA:24793]
  L-glutamine + H2O = L-glutamate + NH4(+) [RHEA:15889]
Step 6 of 9: imidazoleglycerol-phosphate dehydratase (EC 4.2.1.19). Genes: hisB (H1W37_09460, A0A838XQ04)
  D-erythro-1-(imidazol-4-yl)glycerol 3-phosphate = 3-(imidazol-4-yl)-2-oxopropyl phosphate + H2O [RHEA:11040]
Step 7 of 9: histidinol-phosphate transaminase (EC 2.6.1.9). Genes: hisC (H1W37_07530, A0A838XWS8)
  L-histidinol phosphate + 2-oxoglutarate = 3-(imidazol-4-yl)-2-oxopropyl phosphate + L-glutamate [RHEA:23744]
Step 9 of 9: histidinol dehydrogenase (EC 1.1.1.23). Genes: hisD (H1W37_17760, A0A838XYA4)
  L-histidinol + 2 NAD(+) + H2O = L-histidine + 2 NADH + 3 H(+) [RHEA:20641]

Pathway: L-histidine biosynthesis (amino-acid biosynthesis) in Stappia taiwanensis.
